Galactose metabolism in Thermoanaerobacter thermocopriae

Class: Carbohydrate metabolism. Proteins placed by automatic annotation (unreviewed entries).

Member: galactokinase (EC 2.7.1.6). Genes: galK (Thit_1723, D3T417)
  alpha-D-galactose + ATP = alpha-D-galactose 1-phosphate + ADP + H(+) [RHEA:13553]
Member: UDP-glucose--hexose-1-phosphate uridylyltransferase (EC 2.7.7.12). Genes: galT (Thit_1724, D3T418)
  alpha-D-galactose 1-phosphate + UDP-alpha-D-glucose = alpha-D-glucose 1-phosphate + UDP-alpha-D-galactose [RHEA:13989]
Member: UDP-glucose 4-epimerase (EC 5.1.3.2). Genes: Thit_1722 (D3T416)
  UDP-alpha-D-glucose = UDP-alpha-D-galactose [RHEA:22168]
Other members. Genes: Thit_0231 (D3T625)
